A KEGG organism pathway
Organism: Ferrimonas balearica (Prokaryotes > Bacteria > other Gammaproteobacteria > Ferrimonas)
The steps and any description are KEGG's general ones. This genome's genes are matched to them by orthology.

[Interactions and regulation (reference wiring, genes placed by orthology)]
Fbal_0895 [luxS] is linked to R-THMF (relation type not given).

[Genes]
Fbal_0895: quorum-sensing autoinducer 2 (AI-2), LuxS [K07173; EC 4.4.1.21]
Fbal_0516: RNA-binding protein Hfq [K03666]
Fbal_2536: anthranilate synthase, component I [K01657; EC 4.1.3.27]
Fbal_2537: anthranilate synthase, component II [K01658; EC 4.1.3.27]
Fbal_0880: 3-deoxy-D-arabinoheptulosonate-7-phosphate synthase [K01626; EC 2.5.1.54]
Fbal_0743: 3-deoxy-D-arabinoheptulosonate-7-phosphate synthase [K01626; EC 2.5.1.54]
Fbal_2203: 3-deoxy-D-arabinoheptulosonate-7-phosphate synthase [K01626; EC 2.5.1.54]
Fbal_0709: ATP-binding region ATPase domain protein [K07645; EC 2.7.13.3]
Fbal_3023: amino acid/amide ABC transporter substrate-binding protein, HAAT family [K01999]
Fbal_3025: amino acid/amide ABC transporter membrane protein 1, HAAT family [K01997]
Fbal_3024: amino acid/amide ABC transporter membrane protein 2, HAAT family [K01998]
Fbal_3027: amino acid/amide ABC transporter ATP-binding protein 1, HAAT family [K01995]
Fbal_3022: amino acid/amide ABC transporter ATP-binding protein 2, HAAT family [K01996]
Fbal_0532: conserved hypothetical protein [K20276]
Fbal_1347: AMP-dependent synthetase and ligase [K01897; EC 6.2.1.3]
Fbal_1719: AMP-dependent synthetase and ligase [K01897; EC 6.2.1.3]
Fbal_1722: AMP-dependent synthetase and ligase [K01897; EC 6.2.1.3]
Fbal_3026: AMP-dependent synthetase and ligase [K01897; EC 6.2.1.3]
Fbal_3779: AMP-dependent synthetase and ligase [K01897; EC 6.2.1.3]
Fbal_0108: AMP-dependent synthetase and ligase [K01897; EC 6.2.1.3]
Fbal_3401: transcriptional regulator, Crp/Fnr family [K10914]
Fbal_0831: diaminohydroxyphosphoribosylaminopyrimidine deaminase; 5-amino-6-(5-phosphoribosylamino)uracil reductase [K11752; EC 3.5.4.26, 1.1.1.193]
Fbal_1763: RND efflux system, outer membrane lipoprotein, NodT family [K18139]
Fbal_3304: extracellular solute-binding protein family 5 [K15580]
Fbal_3303: binding-protein-dependent transport systems inner membrane component [K15581]
Fbal_3302: binding-protein-dependent transport systems inner membrane component [K15582]
Fbal_3301: oligopeptide/dipeptide ABC transporter, ATPase subunit [K15583]
Fbal_3300: oligopeptide/dipeptide ABC transporter, ATPase subunit [K10823]
Fbal_3800: protein translocase subunit yidC [K03217]
Fbal_2697: peptidase S8 and S53 subtilisin kexin sedolisin [K14645; EC 3.4.21.-]
Fbal_0245: protein translocase subunit secE/sec61 gamma [K03073]
Fbal_2877: protein translocase subunit secG [K03075]
Fbal_0289: protein translocase subunit secY/sec61 alpha [K03076]
Fbal_2776: protein translocase subunit yajC [K03210]
Fbal_0355: protein translocase subunit secA [K03070; EC 7.4.2.8]
Fbal_3764: signal recognition particle-docking protein FtsY [K03110]
Fbal_3754: protein translocase subunit secB [K03071]
Fbal_0738: signal recognition particle subunit FFH/SRP54 (srp54) [K03106; EC 3.6.5.4]

Name of this pathway: Quorum sensing - Ferrimonas balearica
KEGG pathway fbl02024
Class: Cellular Processes > Cellular community - prokaryotes
